Lipid metabolism > phytosterol biosynthesis > plant sterol pathway > sterol C-22 desaturase
Schrenkiella parvula, MapMan bin assignment (PLAZA 5.0)

Identifier: 5.5.1.9
Parent bin: Lipid metabolism > phytosterol biosynthesis > plant sterol pathway

Genes assigned to this bin (1):
- Sp4g16760
